Metabolic network seed_Seed242231_4 of Neisseria gonorrhoeae (strain ATCC 700825 / FA 1090): one group of reactions.

- 2,3,4,5-Tetrahydrodipicolinate:NADP+ oxidoreductase (rxn02929): NADP(+) + (S)-2,3,4,5-tetrahydrodipicolinate <=> NADPH + H(+) + (S)-2,3-dihydrodipicolinate [cytoplasm]. Genes: peg.1347
- 2'-Deoxyadenosine 5'-diphosphate:oxidized-thioredoxin 2'-oxidoreductase (rxn05231): ADP + Thioredoxin => trdox + dADP + H2O [cytoplasm]. Genes: peg.450 and peg.451
- 2'-Deoxyguanosine 5'-diphosphate:oxidized-thioredoxin 2'-oxidoreductase (rxn05233): GDP + Thioredoxin => dGDP + trdox + H2O [cytoplasm]. Genes: peg.450 and peg.451
- 2'-Deoxycytidine diphosphate:oxidized-thioredoxin 2'-oxidoreductase (rxn06076): CDP + Thioredoxin => dCDP + trdox + H2O [cytoplasm]. Genes: peg.450 and peg.451
- 2'-Deoxyuridine 5'-diphosphate:oxidized-thioredoxin 2'-oxidoreductase (rxn06075): UDP + Thioredoxin => dUDP + trdox + H2O [cytoplasm]. Genes: peg.450 and peg.451
- isopentenyl-diphosphate:NAD(P)+ oxidoreductase (rxn04113): (2E)-4-hydroxy-3-methylbut-2-enyl diphosphate + NADPH + H(+) => NADP(+) + isopentenyl diphosphate + H2O [cytoplasm]. Genes: peg.773
- isopentenyl-diphosphate:NAD+ oxidoreductase (rxn08756): NADH + (2E)-4-hydroxy-3-methylbut-2-enyl diphosphate + H(+) => NAD(+) + isopentenyl diphosphate + H2O [cytoplasm]. Genes: peg.773
- R08210 (rxn08352): NADH + (2E)-4-hydroxy-3-methylbut-2-enyl diphosphate + H(+) => dimethylallyl diphosphate + NAD(+) + H2O [cytoplasm]. Genes: peg.773
- dimethyallyl diphosphate:NADP+ oxidoreductase (rxn04996): (2E)-4-hydroxy-3-methylbut-2-enyl diphosphate + NADPH + H(+) => dimethylallyl diphosphate + NADP(+) + H2O [cytoplasm]. Genes: peg.773

Group: Oxidoreductases: acting on CH or CH2 groups (EC 1.17)
